Hydrogen sulfide biosynthesis in Paenibacillus paeoniae

Class: Sulfur metabolism. Proteins placed by automatic annotation (unreviewed entries).

Sub-pathway: sulfite from sulfate
Step 1 of 3: sulfate adenylyltransferase (EC 2.7.7.4). Genes: sat (DX130_25610, A0A371NZJ5)
  sulfate + ATP + H(+) = adenosine 5'-phosphosulfate + diphosphate [RHEA:18133]
Step 2 of 3: adenylyl-sulfate kinase (EC 2.7.1.25). Genes: cysC (DX130_07660, A0A371PL18)
  adenosine 5'-phosphosulfate + ATP = 3'-phosphoadenylyl sulfate + ADP + H(+) [RHEA:24152]

Sub-pathway: hydrogen sulfide from sulfite (NADPH route)
Step 1 of 1: assimilatory sulfite reductase (NADPH) (EC 1.8.1.2). Genes: cysI (DX130_20370, A0A371P7C5)
  hydrogen sulfide + 3 NADP(+) + 3 H2O = sulfite + 3 NADPH + 4 H(+) [RHEA:13801]
